EMBL GEMs Belnapia rosea CGMCC 1 10758: Vitamins and Cofactor Biosynthesis
Organism: Belnapia rosea CGMCC 1 10758
6 reactions and 4 genes.
The model file names no subsystems; reactions are grouped by the subsystem or pathway that their identifiers have in BiGG, VMH, KEGG or MetaCyc, so a group may be only a fragment of its pathway.

1. Acyl Carrier Protein Synthase, EC 3.6.1.-
   CoA + H2O => 2 H+ + Pantetheine 4'-phosphate + Adenosine 3',5'-bisphosphate  (cytosol)
   Genes: WP_090560615.1

2. Oxygen Independent coproporphyrinogen-III oxidase
   2 S-Adenosyl-L-methionine + Coproporphyrinogen III + 2 NADPH + 2 Ferredoxin (oxidized form 4:2) => 2 CO2 + 2 5'-Deoxyadenosine + 2 H+ + 2 L-Methionine + 2 NADP+ + Protoporphyrinogen IX + 2 Ferredoxin (reduced form 4:2)  (cytosol)
   Genes: WP_090561693.1

3. Hydroxymethylpyrimidine kinase (CTP)
   4-Amino-5-hydroxymethyl-2-methylpyrimidine + CTP => 4-Amino-2-methyl-5-phosphomethylpyrimidine + CDP + H+  (cytosol)
   Genes: WP_090569747.1

4. Hydroxymethylpyrimidine kinase (UTP)
   4-Amino-5-hydroxymethyl-2-methylpyrimidine + UTP => 4-Amino-2-methyl-5-phosphomethylpyrimidine + H+ + UDP  (cytosol)
   Genes: WP_090569747.1

5. Hydroxymethylpyrimidine kinase (GTP)
   4-Amino-5-hydroxymethyl-2-methylpyrimidine + GTP => 4-Amino-2-methyl-5-phosphomethylpyrimidine + GDP + H+  (cytosol)
   Genes: WP_090569747.1

6. Phosphopantothenate-cysteine ligase, EC 6.3.2.5
   D-4'-Phosphopantothenate + CTP + L-Cysteine => N-((R)-4-Phosphopantothenoyl)-L-cysteine + CDP + H+ + Phosphate  (cytosol)
   Genes: WP_090564419.1

Genes: WP_090560615.1, WP_090561693.1, WP_090569747.1, WP_090564419.1